A KEGG organism pathway
Organism: Shouchella lehensis (Prokaryotes > Bacteria > Bacilli > Shouchella)
Derived from the reference map by orthology, which does not show that the pathway is active here.

Reactions:
Digalactosylceramide => Galactosylceramide. Digalactosylceramide + H2O <=> Galactosylceramide + D-Galactose (R04019, EC 3.2.1.22). Catalysed by alpha-galactosidase: BleG1_3308.
Lactosylceramide => Glucosylceramide. Lactosylceramide + H2O <=> Glucosylceramide + D-Galactose (R03355, EC 3.2.1.23). Catalysed by beta-galactosidase: BleG1_0315.
alpha-D-Galactosyl-(1->4)-beta-D-galactosyl-(1->4)-beta-D-glucosyl-(1<->1)-ceramide => Lactosylceramide. alpha-D-Galactosyl-(1->4)-beta-D-galactosyl-(1->4)-beta-D-glucosyl-(1<->1)-ceramide + H2O <=> D-Galactose + Lactosylceramide (R03618, EC 3.2.1.22). Catalysed by alpha-galactosidase: BleG1_3308.

The pathway described above: Sphingolipid metabolism - Shouchella lehensis
KEGG pathway ble00600
Class: Metabolism > Lipid metabolism
